N-acetylmuramate degradation in Pediococcus cellicola

Class: Amino-sugar metabolism. Proteins placed by automatic annotation (unreviewed entries).

Member: N-acetylmuramic acid 6-phosphate etherase (EC 4.2.1.126). Genes: murQ (IV80_GL001047, A0A0R2IZ54)
  N-acetyl-D-muramate 6-phosphate + H2O = N-acetyl-D-glucosamine 6-phosphate + (R)-lactate [RHEA:26410]
